Photobacterium_phosphoreum_MAG_02__testmultiplegenomes_RAST_fbamodel_SEED_model (TheMEMOLab/SalmonMicrobialGenomeAtlas_SMGA): Lysine degradation
Organism: Photobacterium phosphoreum
5 reactions and 4 genes.
The model file names no subsystems; reactions are grouped by the subsystem or pathway that their identifiers have in BiGG, VMH, KEGG or MetaCyc, so a group may be only a fragment of its pathway.

reaction | equation | compartment | EC | gene rule | PMID
rxn00868_c0: Butanoyl-CoA:(acceptor) 2,3-oxidoreductase | NADH + H+ + Crotonyl-CoA => NAD + Butyryl-CoA | cytosol_0 | 1.3.1.44, 1.3.8.1 | Photobacterium_phosphoreum_MAG_02__testmultiplegenomes.RAST.CDS.3086 | -
rxn00322_c0: L lysine carboxy lyase cadaverine forming | L-Lysine + H+ => CO2 + Cadaverine | cytosol_0 | 4.1.1.18 | Photobacterium_phosphoreum_MAG_02__testmultiplegenomes.RAST.CDS.2145 | -
rxn00311_c0: L-lysine,NADPH:oxygen oxidoreductase (6-hydroxylating) | NADPH + O2 + L-Lysine => H2O + NADP + N6-Hydroxy-L-lysine | cytosol_0 | 1.14.13.59 | Photobacterium_phosphoreum_MAG_02__testmultiplegenomes.RAST.CDS.4362 or Photobacterium_phosphoreum_MAG_02__testmultiplegenomes.RAST.CDS.4362 | -
rxn02916_c0: 6-Amino-2-oxohexanoate cyclation | 2-Oxo-6-aminocaproate => H2O + H+ + delta1-Piperideine-2-carboxylate | cytosol_0 | - | unknown gene | -
rxn00321_c0: L-Lysine 2,3-aminomutase | L-Lysine <=> L-beta-Lysine | cytosol_0 | 5.4.3.2 | Photobacterium_phosphoreum_MAG_02__testmultiplegenomes.RAST.CDS.1276 | -